Hydrolases: acting on acid anhydrides (EC 3.6) in the metabolic network seed_Opt83333_1 of Escherichia coli (strain K12)

- guanosine 3'-diphosphate 5'-triphosphate 5'-phosphohydrolase (rxn02449): guanosine 3'-diphosphate 5'-triphosphate + H2O => guanosine 3',5'-bis(diphosphate) + H(+) + phosphate [cytoplasm]. Genes: peg.3707. EC 3.6.1.40
- diphosphate phosphohydrolase (rxn00001): diphosphate + H2O => H(+) + 2 phosphate [cytoplasm]. Genes: peg.4136. EC 3.6.1.1
- 2'-Deoxyguanosine 5'-triphosphate diphosphohydrolase (rxn01351): dGTP + H2O => diphosphate + H(+) + dGMP [cytoplasm]. Genes: peg.2737. EC 3.6.1.55, 3.6.1.8
- 2'-Deoxyinosine-5'-triphosphate pyrophosphohydrolase (rxn02518): dITP + H2O => diphosphate + dIMP + H(+) [cytoplasm]. Genes: peg.2737. EC 3.6.1.66, 3.6.1.9
- Phosphoribosyl-ATP pyrophosphohydrolase (rxn02834): 1-(5-phospho-beta-D-ribosyl)-ATP + H2O => diphosphate + H(+) + 1-(5-phospho-beta-D-ribosyl)-5'-AMP [cytoplasm]. Genes: peg.2001. EC 3.6.1.31
- UDP-2,3-bis[(3R)-3-hydroxymyristoyl]-alpha-D-glucosamine 2,3-bis[(3R)-3-hydroxymyristoyl]-beta-D-glucosaminyl 1-phosphate phosphohydrolase (rxn03130): UDP-2-N,3-O-bis[(3R)-3-hydroxytetradecanoyl]-alpha-D-glucosamine + H2O => UMP + 2 H(+) + 2-N,3-O-bis[(3R)-3-hydroxytetradecanoyl]-alpha-D-glucosaminyl 1-phosphate [cytoplasm]. Genes: peg.521. EC 3.6.1.54
- UDP-glucose glucophosphohydrolase (rxn00212): UDP-alpha-D-glucose + H2O => UMP + alpha-D-glucose 1-phosphate + 2 H(+) [cytoplasm]. Genes: peg.476. EC 3.6.1.45, 3.6.1.8, 3.6.1.9
- ATP phosphohydrolase (rxn00062): ATP + H2O => ADP + H(+) + phosphate [cytoplasm]. EC 3.6.4.13, 5.6.2.4, 3.6.4.12, 5.6.2.3
- CDP-Diacylglycerol pyrophostatase (n-C14:0) (rxn08200): CDP-1,2-ditetradecanoylglycerol + H2O => CMP + 1,2-ditetradecanoyl-sn-glycerol 3-phosphate [cytoplasm]. Genes: peg.3837. EC 3.6.1.26
- CDP-Diacylglycerol pyrophostatase (n-C14:1) (rxn08201): CDP-1,2-ditetradec-7-enoylglycerol + H2O => CMP + 1,2-ditetradec-7-enoyl-sn-glycerol 3-phosphate [cytoplasm]. Genes: peg.3837. EC 3.6.1.26
- CDP-Diacylglycerol pyrophostatase (n-C16:0) (rxn08202): CDP-1,2-dihexadecanoylglycerol + H2O => CMP + 1,2-dihexadecanoyl-sn-glycerol 3-phosphate [cytoplasm]. Genes: peg.3837. EC 3.6.1.26
- CDP-Diacylglycerol pyrophostatase (n-C16:1) (rxn08203): CDP-1,2-dihexadec-9-enoylglycerol + H2O => CMP + 1,2-dihexadec-9-enoyl-sn-glycerol 3-phosphate [cytoplasm]. Genes: peg.3837. EC 3.6.1.26
- CDP-Diacylglycerol pyrophostatase (n-C18:0) (rxn08204): 1,2-dioctadecanoyl-sn-glycero-3-cytidine 5'-diphosphate + H2O => CMP + 1,2-dioctadecanoyl-sn-glycerol 3-phosphate [cytoplasm]. Genes: peg.3837. EC 3.6.1.26
- CDP-Diacylglycerol pyrophostatase (n-C18:1) (rxn08205): CDP-1,2-dioctadec-11-enoylglycerol + H2O => CMP + 1,2-dioctadec-11-enoyl-sn-glycerol 3-phosphate [cytoplasm]. Genes: peg.3837. EC 3.6.1.26
- XTP pyrophosphohydrolase (rxn01962): XTP + H2O => XMP + diphosphate + H(+) [cytoplasm]. Genes: peg.2737. EC 3.6.1.66, 3.6.1.9
- GTP diphosphohydrolase (diphosphate-forming) (rxn00301): GTP + H2O => GMP + diphosphate + H(+) [cytoplasm]. Genes: peg.2737. EC 3.6.1.55, 3.6.1.9, 3.6.1.8
- Uridine triphosphate pyrophosphohydrolase (rxn00463): UTP + H2O => diphosphate + UMP + H(+) [cytoplasm]. Genes: peg.2737. EC 3.6.1.9
- Inosine 5'-triphosphate pyrophosphohydrolase (rxn00514): ITP + H2O => IMP + diphosphate + H(+) [cytoplasm]. Genes: peg.2737. EC 3.6.1.66, 3.6.1.9
- P1,P4-bis(5'-adenosyl)-tetraphosphate nucleotidebisphosphohydrolase (rxn00095): P(1),P(4)-bis(5'-adenosyl) tetraphosphate + H2O => 2 ADP + 2 H(+) [cytoplasm]. Genes: peg.50. EC 3.6.1.41
- CDP-Diacylglycerol pyrophostatase (n-C12:0) (rxn08199): CDP-1,2-didodecanoylglycerol + H2O => CMP + H(+) + 1,2-didodecanoyl-sn-glycerol 3-phosphate [cytoplasm]. Genes: peg.3837. EC 3.6.1.26
- undecaprenyl-diphosphate phosphohydrolase (rxn03901): di-trans,octa-cis-undecaprenyl diphosphate + H2O => all-trans-undecaprenyl phosphate + H(+) + phosphate [cytoplasm]. Genes: peg.3005. EC 3.6.1.27
- ADP-ribose ribophosphohydrolase (rxn00775): ADP-beta-D-ribose + H2O => alpha-D-ribofuranose 5-phosphate + AMP + 2 H(+) [cytoplasm]. Genes: peg.2981. EC 3.6.1.13, 3.6.1.53
- 3-Phospho-D-glyceroyl phosphate phosphohydrolase (rxn01103): (2R)-3-phospho-glyceroyl phosphate + H2O => H(+) + (2R)-3-phosphoglycerate + phosphate [cytoplasm]. Genes: peg.953. EC 3.6.1.7
- Acetyl phosphate phosphohydrolase (rxn00227): acetyl phosphate + H2O => H(+) + acetate + phosphate [cytoplasm]. Genes: peg.953. EC 3.6.1.7
- dUTP nucleotidohydrolase (rxn01519): dUTP + H2O => diphosphate + H(+) + dUMP [cytoplasm]. Genes: peg.3576. EC 3.6.1.23
